One subsystem of EMBL GEMs Campylobacter pinnipediorum subsp pinnipediorum RM17260, a genome-scale metabolic model of Campylobacter pinnipediorum subsp pinnipediorum RM17260: 53 reactions and 2 genes.
The model file names no subsystems; reactions are grouped by the subsystem or pathway that their identifiers have in BiGG, VMH, KEGG or MetaCyc, so a group may be only a fragment of its pathway.

1. LalaDgluMdap (tripeptide) transport via diffusion (extracellular to periplasm)
   L-alanine-D-glutamate-meso-2,6-diaminoheptanedioate [extracellular space] ⇌ L-alanine-D-glutamate-meso-2,6-diaminoheptanedioate [periplasm]

2. 4-hydroxy-benzyl alcohol transport via diffusion (extracellular to periplasm)
   4-Hydroxy-benzyl alcohol [extracellular space] ⇌ 4-Hydroxy-benzyl alcohol [periplasm]
   Genes: WP_069633013.1

3. Acetate transport via diffusion (extracellular to periplasm)
   Acetate [extracellular space] ⇌ Acetate [periplasm]
   Genes: WP_069633013.1

4. Adenine transport via diffusion (extracellular to periplasm)
   Adenine [extracellular space] ⇌ Adenine [periplasm]

5. GlcNAc-anhMurNAc transport via diffusion (extracellular to periplasm)
   N-Acetyl-D-glucosamine(anhydrous)N-Acetylmuramic acid [extracellular space] ⇌ N-Acetyl-D-glucosamine(anhydrous)N-Acetylmuramic acid [periplasm]

6. L-asparagine transport via diffusion (extracellular to periplasm)
   L-Asparagine [extracellular space] ⇌ L-Asparagine [periplasm]

7. Butyrate transport via diffusion (extracellular to periplasm)
   Butyrate (n-C4:0) [extracellular space] ⇌ Butyrate (n-C4:0) [periplasm]
   Genes: WP_069633013.1

8. Calcium (Ca+2) transport via diffusion (extracellular to periplasm), EC 3.6.3.8
   Calcium [extracellular space] ⇌ Calcium [periplasm]
   Genes: WP_069633013.1

9. Cadmium (Cd+2) transport via diffusion (extracellular to periplasm)
   Cadmium [extracellular space] ⇌ Cadmium [periplasm]
   Genes: WP_069633013.1

10. Choline transport via diffusion (extracellular to periplasm)
   Choline [extracellular space] ⇌ Choline [periplasm]

11. Chloride (Cl-1) transport via diffusion (extracellular to periplasm)
   Chloride [extracellular space] ⇌ Chloride [periplasm]
   Genes: WP_069633013.1

12. CO2 transport via diffusion (extracellular to periplasm)
   CO2 [extracellular space] ⇌ CO2 [periplasm]
   Genes: WP_069633013.1

13. Cobalt (Co+2) transport via diffusion (extracellular to periplasm)
   Co2+ [extracellular space] ⇌ Co2+ [periplasm]
   Genes: WP_069633013.1

14. L-carnitine transport via diffusion (extracellular to periplasm)
   L-Carnitine [extracellular space] ⇌ L-Carnitine [periplasm]

15. Copper (Cu+2) transport via diffusion (extracellular to periplasm)
   Cu2+ [extracellular space] ⇌ Cu2+ [periplasm]
   Genes: WP_069633013.1

16. Copper (Cu+1) transport via diffusion (extracellular to periplasm)
   Cu+ [extracellular space] ⇌ Cu+ [periplasm]
   Genes: WP_069633013.1

17. D-Alanine transport via diffusion (extracellular to periplasm)
   D-Alanine [extracellular space] ⇌ D-Alanine [periplasm]

18. Ethanol transport via diffusion (extracellular to periplasm)
   Ethanol [extracellular space] ⇌ Ethanol [periplasm]
   Genes: WP_069633013.1

19. Iron (II) transport via diffusion (extracellular to periplasm)
   Fe2+ [extracellular space] ⇌ Fe2+ [periplasm]
   Genes: WP_069633013.1

20. Iron (III) transport via diffusion (extracellular to periplasm)
   Fe3+ [extracellular space] ⇌ Fe3+ [periplasm]
   Genes: WP_069633013.1

21. Formate transport via diffusion (extracellular to periplasm)
   Formate [extracellular space] ⇌ Formate [periplasm]
   Genes: WP_069633013.1

22. Fumarate transport via diffusion (extracellular to periplasm)
   Fumarate [extracellular space] ⇌ Fumarate [periplasm]

23. Gamma-butyrobetaine transport via diffusion (extracellular to periplasm)
   Gamma-butyrobetaine [extracellular space] ⇌ Gamma-butyrobetaine [periplasm]

24. D-glucuronat transport via diffusion (extracellular to periplasm)
   D-Glucuronate [extracellular space] ⇌ D-Glucuronate [periplasm]
   Genes: WP_069633013.1

25. L-glutamine transport via diffusion (extracellular to periplasm)
   L-Glutamine [extracellular space] ⇌ L-Glutamine [periplasm]

26. Glycerol transport via diffusion (extracellular to periplasm)
   Glycerol [extracellular space] ⇌ Glycerol [periplasm]
   Genes: WP_069633013.1

27. H2O transport via diffusion (extracellular to periplasm)
   H2O [extracellular space] ⇌ H2O [periplasm]
   Genes: WP_069633013.1 or WP_078406142.1 (can also be spontaneous)

28. Hydrogen transport via diffusion (extracellular to periplasm)
   H2 [extracellular space] ⇌ H2 [periplasm]
   Genes: WP_069633013.1

29. Proton transport via diffusion (extracellular to periplasm)
   H+ [extracellular space] ⇌ H+ [periplasm]
   Genes: WP_069633013.1

30. Hypoxanthine transport via diffusion (extracellular to periplasm)
   Hypoxanthine [extracellular space] ⇌ Hypoxanthine [periplasm]
   Genes: WP_069633013.1

31. L-isoleucine transport via diffusion (extracellular to periplasm)
   L-Isoleucine [extracellular space] ⇌ L-Isoleucine [periplasm]
   Genes: WP_069633013.1

32. Potassium transport via diffusion (extracellular to periplasm)
   Potassium [extracellular space] ⇌ Potassium [periplasm]
   Genes: WP_069633013.1

33. L-leucine transport via diffusion (extracellular to periplasm)
   L-Leucine [extracellular space] ⇌ L-Leucine [periplasm]
   Genes: WP_069633013.1

34. Methanol transport via diffusion (extracellular to periplasm)
   Methanol [extracellular space] ⇌ Methanol [periplasm]
   Genes: WP_069633013.1

35. Magnesium (Mg+2) transport via diffusion (extracellular to periplasm)
   Magnesium [extracellular space] ⇌ Magnesium [periplasm]
   Genes: WP_069633013.1

36. Manganese (Mn+2) transport via diffusion (extracellular to periplasm)
   Mn2+ [extracellular space] ⇌ Mn2+ [periplasm]
   Genes: WP_069633013.1

37. Molybdate transport via diffusion (extracellular to periplasm)
   Molybdate [extracellular space] ⇌ Molybdate [periplasm]
   Genes: WP_069633013.1

38. Nitrious oxide transport via diffusion (extracellular to periplasm)
   Nitrous oxide [extracellular space] ⇌ Nitrous oxide [periplasm]

39. Sodium transport via diffusion (extracellular to periplasm)
   Sodium [extracellular space] ⇌ Sodium [periplasm]
   Genes: WP_069633013.1

40. Ammonia transport via diffusion (extracellular to periplasm)
   Ammonium [extracellular space] ⇌ Ammonium [periplasm]
   Genes: WP_069633013.1 (can also be spontaneous)

41. Nickel transport via diffusion (extracellular to periplasm)
   Nickel [extracellular space] ⇌ Nickel [periplasm]
   Genes: WP_069633013.1

42. Nitrite transport via diffusion (extracellular to periplasm)
   Nitrite [extracellular space] ⇌ Nitrite [periplasm]
   Genes: WP_069633013.1

43. Nitrate transport via diffusion (extracellular to periplasm)
   Nitrate [extracellular space] ⇌ Nitrate [periplasm]
   Genes: WP_069633013.1

44. Oxaloacetate transport via diffusion extracellular to periplasm, EC 5.3.2.2
   Oxaloacetate [extracellular space] ⇌ Oxaloacetate [periplasm]

45. Orotate transport via diffusion (extracellular to periplasm)
   Orotate [extracellular space] ⇌ Orotate [periplasm]

46. Phosphate transport via diffusion (extracellular to periplasm)
   Phosphate [extracellular space] ⇌ Phosphate [periplasm]
   Genes: WP_069633013.1

47. Propionate transport via diffusion
   Propionate (n-C3:0) [extracellular space] ⇌ Propionate (n-C3:0) [periplasm]
   Genes: WP_069633013.1

48. Putrescine transport via diffusion (extracellular to periplasm)
   Putrescine [extracellular space] ⇌ Putrescine [periplasm]

49. Pyruvate transport via diffusion (extracellular to periplasm)
   Pyruvate [extracellular space] ⇌ Pyruvate [periplasm]
   Genes: WP_069633013.1

50. Sulfate transport via diffusion (extracellular to periplasm)
   Sulfate [extracellular space] ⇌ Sulfate [periplasm]
   Genes: WP_069633013.1

51. Uracil transport via diffusion (extracellular to periplasm)
   Uracil [extracellular space] ⇌ Uracil [periplasm]

52. L-valine transport via diffusion (extracellular to periplasm)
   L-Valine [extracellular space] ⇌ L-Valine [periplasm]
   Genes: WP_069633013.1

53. Zinc (Zn+2) transport via diffusion (extracellular to periplasm)
   Zinc [extracellular space] ⇌ Zinc [periplasm]
   Genes: WP_069633013.1

Subsystem: Transport, Outer Membrane Porin